Organism: Grimontia indica. Proteins placed by automatic annotation (unreviewed entries).

Member: molybdopterin synthase (EC 2.8.1.12). Genes: D515_03840 (R1IJ59)
  2 [molybdopterin-synthase sulfur-carrier protein]-C-terminal-Gly-aminoethanethioate + cyclic pyranopterin phosphate + H2O = molybdopterin + 2 [molybdopterin-synthase sulfur-carrier protein]-C-terminal Gly-Gly + 2 H(+) [RHEA:26333]
Member: molybdopterin molybdotransferase (EC 2.10.1.1). Genes: D515_00026 (R1H0D9), D515_03928 (R1IPP1)
  adenylyl-molybdopterin + molybdate = Mo-molybdopterin + AMP + H(+) [RHEA:35047]
Member: GTP 3',8-cyclase (EC 4.1.99.22). Genes: moaA (D515_03844, R1I9U7)
  GTP + AH2 + S-adenosyl-L-methionine = (8S)-3',8-cyclo-7,8-dihydroguanosine 5'-triphosphate + 5'-deoxyadenosine + L-methionine + A + H(+) [RHEA:49576]
Member: cyclic pyranopterin monophosphate synthase (EC 4.6.1.17). Genes: D515_03842 (R1GN23)
  (8S)-3',8-cyclo-7,8-dihydroguanosine 5'-triphosphate = cyclic pyranopterin phosphate + diphosphate [RHEA:49580]
Other members. Genes: D515_03841 (R1GMV1), D515_03843 (R1IQ50)

Pathway: molybdopterin biosynthesis (cofactor biosynthesis) in Grimontia indica.
